Tetrahydrofolate interconversion in Pseudoalteromonas phenolica

Class: One-carbon metabolism. Proteins placed by automatic annotation (unreviewed entries).

Member: glycine hydroxymethyltransferase (EC 2.1.2.1). Genes: glyA (PP2015_2687, A0A0S2K4F8)
  (6R)-5,10-methylene-5,6,7,8-tetrahydrofolate + glycine + H2O = (6S)-5,6,7,8-tetrahydrofolate + L-serine [RHEA:15481]
Member: methenyltetrahydrofolate cyclohydrolase (EC 3.5.4.9); methylenetetrahydrofolate dehydrogenase (NADP(+)) (EC 1.5.1.5). Genes: folD (PP2015_2545, A0A0S2K3Y6)
  (6R)-5,10-methenyltetrahydrofolate + H2O = (6R)-10-formyltetrahydrofolate + H(+) [RHEA:23700]
  (6R)-5,10-methylene-5,6,7,8-tetrahydrofolate + NADP(+) = (6R)-5,10-methenyltetrahydrofolate + NADPH [RHEA:22812]
